# Cucsa.107190 targets

Organism: Cucumis sativus
Source: PlantRegMap
Method: promoter scan with the factor's binding motif, no further support

Genes with the motif in their promoter (1522):
Cucsa.001390 Cucsa.002310 Cucsa.002550 Cucsa.002650 Cucsa.002960 Cucsa.004650 Cucsa.005180 Cucsa.005200 Cucsa.005270 Cucsa.005300 Cucsa.005460 Cucsa.006280 Cucsa.007160 Cucsa.007860 Cucsa.008280 Cucsa.008880 Cucsa.010620 Cucsa.010970 Cucsa.011040 Cucsa.011190 Cucsa.011310 Cucsa.011400 Cucsa.011530 Cucsa.011890 Cucsa.011960
Cucsa.012080 Cucsa.012190 Cucsa.012440 Cucsa.012480 Cucsa.012670 Cucsa.012680 Cucsa.012800 Cucsa.012910 Cucsa.013030 Cucsa.013930 Cucsa.013950 Cucsa.016380 Cucsa.016480 Cucsa.017390 Cucsa.017850 Cucsa.017920 Cucsa.018200 Cucsa.018830 Cucsa.019590 Cucsa.019640 Cucsa.019660 Cucsa.021680 Cucsa.023650 Cucsa.023660 Cucsa.024040
Cucsa.024070 Cucsa.024120 Cucsa.025130 Cucsa.025220 Cucsa.025290 Cucsa.026480 Cucsa.026830 Cucsa.027410 Cucsa.027620 Cucsa.029510 Cucsa.029530 Cucsa.029900 Cucsa.029910 Cucsa.031390 Cucsa.031560 Cucsa.031760 Cucsa.031830 Cucsa.032170 Cucsa.032250 Cucsa.032300 Cucsa.032500 Cucsa.032670 Cucsa.032770 Cucsa.032920 Cucsa.033140
Cucsa.033640 Cucsa.033690 Cucsa.033790 Cucsa.033870 Cucsa.034380 Cucsa.034400 Cucsa.034710 Cucsa.035240 Cucsa.036120 Cucsa.037120 Cucsa.038040 Cucsa.038070 Cucsa.040350 Cucsa.042080 Cucsa.042170 Cucsa.042210 Cucsa.042300 Cucsa.042660 Cucsa.042710 Cucsa.042770 Cucsa.042780 Cucsa.042820 Cucsa.043090 Cucsa.043100 Cucsa.043290
Cucsa.043320 Cucsa.043330 Cucsa.043370 Cucsa.043530 Cucsa.043550 Cucsa.043590 Cucsa.043620 Cucsa.043770 Cucsa.043990 Cucsa.044080 Cucsa.044310 Cucsa.044490 Cucsa.044670 Cucsa.044860 Cucsa.045060 Cucsa.045110 Cucsa.045160 Cucsa.045440 Cucsa.045460 Cucsa.045630 Cucsa.045660 Cucsa.045700 Cucsa.045950 Cucsa.046000 Cucsa.046260
Cucsa.046290 Cucsa.046410 Cucsa.046430 Cucsa.046470 Cucsa.046580 Cucsa.047020 Cucsa.047070 Cucsa.047120 Cucsa.047130 Cucsa.047190 Cucsa.047630 Cucsa.047640 Cucsa.047800 Cucsa.047820 Cucsa.047950 Cucsa.048050 Cucsa.048350 Cucsa.048450 Cucsa.048780 Cucsa.048830 Cucsa.049060 Cucsa.049900 Cucsa.049930 Cucsa.049950 Cucsa.049960
Cucsa.050000 Cucsa.050020 Cucsa.050260 Cucsa.050460 Cucsa.050820 Cucsa.051080 Cucsa.051120 Cucsa.051710 Cucsa.052560 Cucsa.052580 Cucsa.052660 Cucsa.052670 Cucsa.052740 Cucsa.053340 Cucsa.053560 Cucsa.053640 Cucsa.053650 Cucsa.053940 Cucsa.053970 Cucsa.054190 Cucsa.054230 Cucsa.054540 Cucsa.055870 Cucsa.055890 Cucsa.055910
Cucsa.055920 Cucsa.055930 Cucsa.056160 Cucsa.056580 Cucsa.057660 Cucsa.057670 Cucsa.057870 Cucsa.058390 Cucsa.058470 Cucsa.058630 Cucsa.058730 Cucsa.059070 Cucsa.059610 Cucsa.059770 Cucsa.059970 Cucsa.060540 Cucsa.061570 Cucsa.061580 Cucsa.061590 Cucsa.062050 Cucsa.063160 Cucsa.063770 Cucsa.065690 Cucsa.065770 Cucsa.066430
Cucsa.066540 Cucsa.066640 Cucsa.066910 Cucsa.067270 Cucsa.067550 Cucsa.069210 Cucsa.069370 Cucsa.069380 Cucsa.069480 Cucsa.071060 Cucsa.072620 Cucsa.072640 Cucsa.072830 Cucsa.073080 Cucsa.073370 Cucsa.073770 Cucsa.074600 Cucsa.074810 Cucsa.075420 Cucsa.075630 Cucsa.075800 Cucsa.075810 Cucsa.075820 Cucsa.076030 Cucsa.076290
Cucsa.076370 Cucsa.076990 Cucsa.077000 Cucsa.077180 Cucsa.077470 Cucsa.077480 Cucsa.077530 Cucsa.077640 Cucsa.077890 Cucsa.078080 Cucsa.078170 Cucsa.078220 Cucsa.078410 Cucsa.078490 Cucsa.078700 Cucsa.078770 Cucsa.079010 Cucsa.079190 Cucsa.079240 Cucsa.079370 Cucsa.079420 Cucsa.079620 Cucsa.079810 Cucsa.079870 Cucsa.079900
Cucsa.081220 Cucsa.082230 Cucsa.083180 Cucsa.083640 Cucsa.083710 Cucsa.083870 Cucsa.084280 Cucsa.084430 Cucsa.084520 Cucsa.084550 Cucsa.084590 Cucsa.084650 Cucsa.084780 Cucsa.084830 Cucsa.084840 Cucsa.085240 Cucsa.085720 Cucsa.086340 Cucsa.086390 Cucsa.086750 Cucsa.086900 Cucsa.086950 Cucsa.087780 Cucsa.087940 Cucsa.088150
Cucsa.088290 Cucsa.088350 Cucsa.088400 Cucsa.088590 Cucsa.088630 Cucsa.088700 Cucsa.088930 Cucsa.089070 Cucsa.089080 Cucsa.089220 Cucsa.089370 Cucsa.089470 Cucsa.089490 Cucsa.089730 Cucsa.089780 Cucsa.089920 Cucsa.089980 Cucsa.090080 Cucsa.090350 Cucsa.090700 Cucsa.090850 Cucsa.090930 Cucsa.091070 Cucsa.091370 Cucsa.091400
Cucsa.091540 Cucsa.091570 Cucsa.091850 Cucsa.092150 Cucsa.092160 Cucsa.092430 Cucsa.092450 Cucsa.092460 Cucsa.092530 Cucsa.092760 Cucsa.093890 Cucsa.093960 Cucsa.094100 Cucsa.094140 Cucsa.094360 Cucsa.094630 Cucsa.094750 Cucsa.094800 Cucsa.095070 Cucsa.095110 Cucsa.095120 Cucsa.095140 Cucsa.095260 Cucsa.095430 Cucsa.095560
Cucsa.095600 Cucsa.095630 Cucsa.095750 Cucsa.095890 Cucsa.096140 Cucsa.096800 Cucsa.096810 Cucsa.096820 Cucsa.096840 Cucsa.097060 Cucsa.097090 Cucsa.097100 Cucsa.097190 Cucsa.098010 Cucsa.098090 Cucsa.098190 Cucsa.098210 Cucsa.098250 Cucsa.098410 Cucsa.098780 Cucsa.099270 Cucsa.099290 Cucsa.099590 Cucsa.099600 Cucsa.099690
Cucsa.099770 Cucsa.100350 Cucsa.100470 Cucsa.101310 Cucsa.101370 Cucsa.101480 Cucsa.101720 Cucsa.101790 Cucsa.101810 Cucsa.101880 Cucsa.101930 Cucsa.102140 Cucsa.102360 Cucsa.102390 Cucsa.102430 Cucsa.102490 Cucsa.102540 Cucsa.102800 Cucsa.103060 Cucsa.103210 Cucsa.103320 Cucsa.103330 Cucsa.103350 Cucsa.103410 Cucsa.103480
Cucsa.103540 Cucsa.104170 Cucsa.104190 Cucsa.104860 Cucsa.105270 Cucsa.105300 Cucsa.105430 Cucsa.105580 Cucsa.105780 Cucsa.105790 Cucsa.105880 Cucsa.106050 Cucsa.106480 Cucsa.106490 Cucsa.106550 Cucsa.106640 Cucsa.106820 Cucsa.107060 Cucsa.107140 Cucsa.107230 Cucsa.107750 Cucsa.107800 Cucsa.107960 Cucsa.108080 Cucsa.108500
Cucsa.108580 Cucsa.109110 Cucsa.109340 Cucsa.109580 Cucsa.109640 Cucsa.109730 Cucsa.111220 Cucsa.111710 Cucsa.111730 Cucsa.111790 Cucsa.111800 Cucsa.111910 Cucsa.112150 Cucsa.112320 Cucsa.112410 Cucsa.112540 Cucsa.112590 Cucsa.112860 Cucsa.113080 Cucsa.113320 Cucsa.113470 Cucsa.113540 Cucsa.113640 Cucsa.114190 Cucsa.114320
Cucsa.114370 Cucsa.114760 Cucsa.114770 Cucsa.114790 Cucsa.114810 Cucsa.114820 Cucsa.115480 Cucsa.115670 Cucsa.115680 Cucsa.116100 Cucsa.116210 Cucsa.116280 Cucsa.116330 Cucsa.116520 Cucsa.116700 Cucsa.116760 Cucsa.116840 Cucsa.116870 Cucsa.116900 Cucsa.117010 Cucsa.117070 Cucsa.117090 Cucsa.117140 Cucsa.117360 Cucsa.117760
Cucsa.117810 Cucsa.117820 Cucsa.117900 Cucsa.118170 Cucsa.118230 Cucsa.118560 Cucsa.118680 Cucsa.119020 Cucsa.119040 Cucsa.119100 Cucsa.119220 Cucsa.119670 Cucsa.119980 Cucsa.120460 Cucsa.120830 Cucsa.120840 Cucsa.121540 Cucsa.121610 Cucsa.121780 Cucsa.121810 Cucsa.121820 Cucsa.121940 Cucsa.122100 Cucsa.122710 Cucsa.122890
Cucsa.122900 Cucsa.122930 Cucsa.122940 Cucsa.123170 Cucsa.123510 Cucsa.123680 Cucsa.123970 Cucsa.124020 Cucsa.124050 Cucsa.124340 Cucsa.124570 Cucsa.124770 Cucsa.124980 Cucsa.125000 Cucsa.125060 Cucsa.126480 Cucsa.126860 Cucsa.126880 Cucsa.127040 Cucsa.127070 Cucsa.127440 Cucsa.127550 Cucsa.127860 Cucsa.127880 Cucsa.128080
Cucsa.128230 Cucsa.128390 Cucsa.128540 Cucsa.128560 Cucsa.128580 Cucsa.129190 Cucsa.129200 Cucsa.129450 Cucsa.129630 Cucsa.129700 Cucsa.130030 Cucsa.130230 Cucsa.130260 Cucsa.130280 Cucsa.130370 Cucsa.130450 Cucsa.130560 Cucsa.130650 Cucsa.130790 Cucsa.130830 Cucsa.131870 Cucsa.131890 Cucsa.132220 Cucsa.132270 Cucsa.132280
Cucsa.132480 Cucsa.132690 Cucsa.132880 Cucsa.133120 Cucsa.133480 Cucsa.134580 Cucsa.134600 Cucsa.134700 Cucsa.134710 Cucsa.134810 Cucsa.135100 Cucsa.135250 Cucsa.135390 Cucsa.135650 Cucsa.135890 Cucsa.135970 Cucsa.136000 Cucsa.136050 Cucsa.136100 Cucsa.136220 Cucsa.136260 Cucsa.136430 Cucsa.136480 Cucsa.136570 Cucsa.136790
Cucsa.136800 Cucsa.136810 Cucsa.137040 Cucsa.137550 Cucsa.137660 Cucsa.138370 Cucsa.138670 Cucsa.138830 Cucsa.138960 Cucsa.139010 Cucsa.139020 Cucsa.139050 Cucsa.139080 Cucsa.139110 Cucsa.139350 Cucsa.139410 Cucsa.139730 Cucsa.140340 Cucsa.140600 Cucsa.140740 Cucsa.141700 Cucsa.141750 Cucsa.141780 Cucsa.141980 Cucsa.142030
Cucsa.142200 Cucsa.142380 Cucsa.142400 Cucsa.142490 Cucsa.143050 Cucsa.143210 Cucsa.143700 Cucsa.144000 Cucsa.145080 Cucsa.146610 Cucsa.146620 Cucsa.146870 Cucsa.146980 Cucsa.147040 Cucsa.147580 Cucsa.147590 Cucsa.147920 Cucsa.147980 Cucsa.148120 Cucsa.148280 Cucsa.148330 Cucsa.148350 Cucsa.148760 Cucsa.149300 Cucsa.149490
Cucsa.149600 Cucsa.149800 Cucsa.149810 Cucsa.149940 Cucsa.150010 Cucsa.151230 Cucsa.151320 Cucsa.151940 Cucsa.152860 Cucsa.153090 Cucsa.153130 Cucsa.153470 Cucsa.154520 Cucsa.155480 Cucsa.155980 Cucsa.156070 Cucsa.156850 Cucsa.157230 Cucsa.157320 Cucsa.157360 Cucsa.157430 Cucsa.157480 Cucsa.157530 Cucsa.157850 Cucsa.157930
Cucsa.158050 Cucsa.158140 Cucsa.158290 Cucsa.158430 Cucsa.158460 Cucsa.158550 Cucsa.158690 Cucsa.159590 Cucsa.159790 Cucsa.160060 Cucsa.160080 Cucsa.160140 Cucsa.160150 Cucsa.160200 Cucsa.160210 Cucsa.160220 Cucsa.160570 Cucsa.160600 Cucsa.160610 Cucsa.160670 Cucsa.160700 Cucsa.160720 Cucsa.160760 Cucsa.160780 Cucsa.160930
Cucsa.161150 Cucsa.161160 Cucsa.161200 Cucsa.161280 Cucsa.161450 Cucsa.161490 Cucsa.162080 Cucsa.162090 Cucsa.162270 Cucsa.162570 Cucsa.162670 Cucsa.162780 Cucsa.163050 Cucsa.163200 Cucsa.163220 Cucsa.163300 Cucsa.163610 Cucsa.163640 Cucsa.163660 Cucsa.163720 Cucsa.163800 Cucsa.164290 Cucsa.164660 Cucsa.165010 Cucsa.165050
Cucsa.165130 Cucsa.165190 Cucsa.165240 Cucsa.165380 Cucsa.165390 Cucsa.165620 Cucsa.165700 Cucsa.165890 Cucsa.166060 Cucsa.166140 Cucsa.166150 Cucsa.166190 Cucsa.166750 Cucsa.166960 Cucsa.166980 Cucsa.167090 Cucsa.167170 Cucsa.167180 Cucsa.167590 Cucsa.168290 Cucsa.169250 Cucsa.169270 Cucsa.170720 Cucsa.170730 Cucsa.171640
Cucsa.172130 Cucsa.172200 Cucsa.172220 Cucsa.172250 Cucsa.172260 Cucsa.172410 Cucsa.172680 Cucsa.174100 Cucsa.174120 Cucsa.174140 Cucsa.174360 Cucsa.174380 Cucsa.174530 Cucsa.174620 Cucsa.174750 Cucsa.175320 Cucsa.175330 Cucsa.175370 Cucsa.175450 Cucsa.175550 Cucsa.175630 Cucsa.175780 Cucsa.175840 Cucsa.176180 Cucsa.176580
Cucsa.176750 Cucsa.177060 Cucsa.177410 Cucsa.177480 Cucsa.178130 Cucsa.178180 Cucsa.178410 Cucsa.178650 Cucsa.178660 Cucsa.178750 Cucsa.178900 Cucsa.180110 Cucsa.180120 Cucsa.180500 Cucsa.180580 Cucsa.181760 Cucsa.181870 Cucsa.181890 Cucsa.181910 Cucsa.181920 Cucsa.182100 Cucsa.183440 Cucsa.184340 Cucsa.184660 Cucsa.184740
Cucsa.185080 Cucsa.185110 Cucsa.185130 Cucsa.185330 Cucsa.185600 Cucsa.185740 Cucsa.186410 Cucsa.187210 Cucsa.188390 Cucsa.189370 Cucsa.191000 Cucsa.191640 Cucsa.192100 Cucsa.192150 Cucsa.192160 Cucsa.192320 Cucsa.192410 Cucsa.192490 Cucsa.192690 Cucsa.193060 Cucsa.193080 Cucsa.193110 Cucsa.193260 Cucsa.193410 Cucsa.193430
Cucsa.193870 Cucsa.194260 Cucsa.194320 Cucsa.194400 Cucsa.195190 Cucsa.195790 Cucsa.196200 Cucsa.196310 Cucsa.196510 Cucsa.196560 Cucsa.196830 Cucsa.197260 Cucsa.197310 Cucsa.197330 Cucsa.197340 Cucsa.197450 Cucsa.197470 Cucsa.197700 Cucsa.197860 Cucsa.197870 Cucsa.197910 Cucsa.197960 Cucsa.198160 Cucsa.198170 Cucsa.198180
Cucsa.198250 Cucsa.198280 Cucsa.198320 Cucsa.198330 Cucsa.198450 Cucsa.198520 Cucsa.198560 Cucsa.198820 Cucsa.200050 Cucsa.200130 Cucsa.200260 Cucsa.200380 Cucsa.200460 Cucsa.201150 Cucsa.201260 Cucsa.201290 Cucsa.201320 Cucsa.201360 Cucsa.201420 Cucsa.201710 Cucsa.201860 Cucsa.202070 Cucsa.202210 Cucsa.203390 Cucsa.203600
Cucsa.205120 Cucsa.205170 Cucsa.205230 Cucsa.205340 Cucsa.205370 Cucsa.205470 Cucsa.205500 Cucsa.205520 Cucsa.205590 Cucsa.205610 Cucsa.205620 Cucsa.206200 Cucsa.206400 Cucsa.207250 Cucsa.207260 Cucsa.207290 Cucsa.207400 Cucsa.209350 Cucsa.211600 Cucsa.212380 Cucsa.212450 Cucsa.212580 Cucsa.212710 Cucsa.212870 Cucsa.212880
Cucsa.213350 Cucsa.213370 Cucsa.213560 Cucsa.213580 Cucsa.213650 Cucsa.213660 Cucsa.213750 Cucsa.214060 Cucsa.215330 Cucsa.215730 Cucsa.216930 Cucsa.217950 Cucsa.218120 Cucsa.218310 Cucsa.218430 Cucsa.218610 Cucsa.218620 Cucsa.218850 Cucsa.219140 Cucsa.219150 Cucsa.219250 Cucsa.219350 Cucsa.219510 Cucsa.219730 Cucsa.219740
Cucsa.219800 Cucsa.219890 Cucsa.219960 Cucsa.220020 Cucsa.220060 Cucsa.221820 Cucsa.225070 Cucsa.225270 Cucsa.226870 Cucsa.226920 Cucsa.228070 Cucsa.228330 Cucsa.228370 Cucsa.228410 Cucsa.228800 Cucsa.229700 Cucsa.232030 Cucsa.232060 Cucsa.232180 Cucsa.232300 Cucsa.232430 Cucsa.232440 Cucsa.232470 Cucsa.232550 Cucsa.232600
Cucsa.232640 Cucsa.232650 Cucsa.232720 Cucsa.234050 Cucsa.234150 Cucsa.234170 Cucsa.234180 Cucsa.235660 Cucsa.235680 Cucsa.236880 Cucsa.236910 Cucsa.236990 Cucsa.237280 Cucsa.237460 Cucsa.237930 Cucsa.238100 Cucsa.238190 Cucsa.238290 Cucsa.239180 Cucsa.239470 Cucsa.239490 Cucsa.239550 Cucsa.239620 Cucsa.239720 Cucsa.239840
Cucsa.240470 Cucsa.240540 Cucsa.240600 Cucsa.240640 Cucsa.240730 Cucsa.240890 Cucsa.240990 Cucsa.241030 Cucsa.241130 Cucsa.241210 Cucsa.241280 Cucsa.241310 Cucsa.241360 Cucsa.241370 Cucsa.241570 Cucsa.241590 Cucsa.241600 Cucsa.241720 Cucsa.241750 Cucsa.241960 Cucsa.242010 Cucsa.242130 Cucsa.242170 Cucsa.242280 Cucsa.242470
Cucsa.242700 Cucsa.242720 Cucsa.242730 Cucsa.242750 Cucsa.243590 Cucsa.244430 Cucsa.244500 Cucsa.244510 Cucsa.244550 Cucsa.245340 Cucsa.245500 Cucsa.245580 Cucsa.245730 Cucsa.245740 Cucsa.245820 Cucsa.245870 Cucsa.246950 Cucsa.247770 Cucsa.247850 Cucsa.247870 Cucsa.248080 Cucsa.248820 Cucsa.248890 Cucsa.248930 Cucsa.248980
Cucsa.249860 Cucsa.249950 Cucsa.249960 Cucsa.249990 Cucsa.250010 Cucsa.250150 Cucsa.250230 Cucsa.250300 Cucsa.250450 Cucsa.250510 Cucsa.250610 Cucsa.251310 Cucsa.251330 Cucsa.251350 Cucsa.251480 Cucsa.251510 Cucsa.251520 Cucsa.251640 Cucsa.251690 Cucsa.252060 Cucsa.252130 Cucsa.252460 Cucsa.252750 Cucsa.252920 Cucsa.253030
Cucsa.253100 Cucsa.253200 Cucsa.253240 Cucsa.253310 Cucsa.253320 Cucsa.253340 Cucsa.253350 Cucsa.253550 Cucsa.253860 Cucsa.253910 Cucsa.254110 Cucsa.254320 Cucsa.254330 Cucsa.254380 Cucsa.254410 Cucsa.254590 Cucsa.254620 Cucsa.254790 Cucsa.254930 Cucsa.255160 Cucsa.255290 Cucsa.255460 Cucsa.255560 Cucsa.255590 Cucsa.255620
Cucsa.255770 Cucsa.255820 Cucsa.255920 Cucsa.255930 Cucsa.256040 Cucsa.256110 Cucsa.256140 Cucsa.256250 Cucsa.256290 Cucsa.256470 Cucsa.256710 Cucsa.256740 Cucsa.256750 Cucsa.256880 Cucsa.257250 Cucsa.257420 Cucsa.257430 Cucsa.257460 Cucsa.257500 Cucsa.257530 Cucsa.257680 Cucsa.257730 Cucsa.257790 Cucsa.257960 Cucsa.257990
Cucsa.258070 Cucsa.258280 Cucsa.258480 Cucsa.258500 Cucsa.258520 Cucsa.258540 Cucsa.258700 Cucsa.258740 Cucsa.258800 Cucsa.258900 Cucsa.259160 Cucsa.259220 Cucsa.259380 Cucsa.259500 Cucsa.259570 Cucsa.259580 Cucsa.259660 Cucsa.259860 Cucsa.259980 Cucsa.260150 Cucsa.261770 Cucsa.264060 Cucsa.264750 Cucsa.265900 Cucsa.266100
Cucsa.268950 Cucsa.271070 Cucsa.271120 Cucsa.271310 Cucsa.271330 Cucsa.271370 Cucsa.271440 Cucsa.271710 Cucsa.271970 Cucsa.272040 Cucsa.272060 Cucsa.272210 Cucsa.272320 Cucsa.272540 Cucsa.273260 Cucsa.273340 Cucsa.273410 Cucsa.273460 Cucsa.273530 Cucsa.273540 Cucsa.273560 Cucsa.273570 Cucsa.273930 Cucsa.274400 Cucsa.274750
Cucsa.277310 Cucsa.278240.2 Cucsa.280410 Cucsa.280420 Cucsa.280450 Cucsa.280500 Cucsa.280520 Cucsa.280590 Cucsa.280770 Cucsa.280810 Cucsa.280990 Cucsa.281410 Cucsa.281470 Cucsa.281860 Cucsa.282050 Cucsa.282070 Cucsa.282590 Cucsa.282690 Cucsa.282740 Cucsa.282840 Cucsa.282940 Cucsa.282960 Cucsa.282970 Cucsa.282990 Cucsa.283080
Cucsa.283130 Cucsa.283190 Cucsa.283290 Cucsa.283510 Cucsa.283550 Cucsa.283960 Cucsa.283990 Cucsa.284420 Cucsa.284470 Cucsa.284510 Cucsa.284600 Cucsa.284610 Cucsa.285080 Cucsa.285090 Cucsa.285190 Cucsa.285200 Cucsa.285260 Cucsa.285530 Cucsa.286170 Cucsa.286340 Cucsa.286360 Cucsa.286460 Cucsa.286530 Cucsa.286770 Cucsa.286780
Cucsa.288520 Cucsa.288880 Cucsa.289040 Cucsa.291520 Cucsa.291710 Cucsa.295050 Cucsa.295090 Cucsa.295150 Cucsa.296050 Cucsa.299450 Cucsa.299560 Cucsa.299640 Cucsa.299650 Cucsa.299700 Cucsa.299780 Cucsa.299790 Cucsa.300060 Cucsa.300080 Cucsa.300300 Cucsa.300630 Cucsa.300660 Cucsa.301790 Cucsa.301820 Cucsa.302050 Cucsa.302160
Cucsa.302290 Cucsa.302330 Cucsa.302380 Cucsa.302440 Cucsa.302470 Cucsa.302510 Cucsa.302730 Cucsa.302970 Cucsa.303030 Cucsa.303040 Cucsa.303310 Cucsa.303370 Cucsa.303430 Cucsa.303450 Cucsa.303590 Cucsa.304100 Cucsa.304170 Cucsa.304190 Cucsa.304220 Cucsa.306030 Cucsa.306500 Cucsa.306580 Cucsa.306640 Cucsa.306820 Cucsa.306850
Cucsa.307050 Cucsa.307060 Cucsa.307120 Cucsa.307240 Cucsa.307420 Cucsa.307450 Cucsa.307460 Cucsa.307540 Cucsa.308040 Cucsa.308190 Cucsa.308310 Cucsa.308450 Cucsa.308460 Cucsa.308470 Cucsa.308510 Cucsa.308520 Cucsa.308540 Cucsa.308620 Cucsa.308630 Cucsa.308800 Cucsa.308810 Cucsa.308870 Cucsa.308900 Cucsa.309010 Cucsa.309270
Cucsa.309470 Cucsa.310450 Cucsa.310510 Cucsa.310780 Cucsa.310830 Cucsa.310840 Cucsa.310890 Cucsa.310970 Cucsa.311040 Cucsa.311050 Cucsa.311230 Cucsa.311290 Cucsa.311370 Cucsa.311470 Cucsa.311550 Cucsa.311560 Cucsa.311600 Cucsa.311640 Cucsa.311650 Cucsa.311670 Cucsa.311740 Cucsa.311980 Cucsa.312130 Cucsa.312170 Cucsa.312250
Cucsa.312290 Cucsa.312350 Cucsa.312590 Cucsa.312780 Cucsa.313090 Cucsa.313820 Cucsa.313910 Cucsa.313970 Cucsa.316060 Cucsa.317350 Cucsa.317380 Cucsa.317690 Cucsa.318750 Cucsa.318860 Cucsa.319380 Cucsa.319460 Cucsa.319610 Cucsa.319640 Cucsa.319680 Cucsa.319860 Cucsa.320160 Cucsa.320320 Cucsa.320350 Cucsa.320400 Cucsa.320500
Cucsa.320660 Cucsa.320800 Cucsa.320830 Cucsa.321420 Cucsa.321490 Cucsa.321690 Cucsa.321840 Cucsa.321870 Cucsa.321880 Cucsa.322040 Cucsa.322130 Cucsa.322380 Cucsa.322810 Cucsa.323010 Cucsa.323170 Cucsa.323240 Cucsa.325260 Cucsa.325280 Cucsa.325880 Cucsa.325890 Cucsa.325950 Cucsa.326090 Cucsa.326900 Cucsa.327150 Cucsa.327650
Cucsa.327690 Cucsa.327730 Cucsa.327750 Cucsa.327790 Cucsa.327800 Cucsa.327950 Cucsa.328040 Cucsa.328060 Cucsa.328850 Cucsa.329460 Cucsa.330280 Cucsa.331920 Cucsa.331950 Cucsa.332730 Cucsa.333400 Cucsa.333430 Cucsa.333870 Cucsa.334150 Cucsa.334300 Cucsa.334570 Cucsa.334860 Cucsa.335470 Cucsa.335520 Cucsa.336000 Cucsa.336830
Cucsa.337050 Cucsa.337090 Cucsa.337210 Cucsa.337370 Cucsa.337810 Cucsa.337860 Cucsa.337920 Cucsa.337980 Cucsa.338120 Cucsa.338640 Cucsa.338680 Cucsa.338950 Cucsa.338980 Cucsa.339060 Cucsa.339340 Cucsa.339380 Cucsa.339490 Cucsa.339510 Cucsa.339550.1 Cucsa.339580 Cucsa.339800 Cucsa.339820 Cucsa.339960 Cucsa.340010 Cucsa.340060
Cucsa.340070 Cucsa.340140 Cucsa.340750 Cucsa.340920 Cucsa.341010 Cucsa.341050 Cucsa.341080 Cucsa.341110 Cucsa.341180 Cucsa.341260 Cucsa.341340 Cucsa.341380 Cucsa.342050 Cucsa.342120 Cucsa.342810 Cucsa.342970 Cucsa.343260 Cucsa.345750 Cucsa.345870 Cucsa.345880 Cucsa.346000 Cucsa.346040 Cucsa.348610 Cucsa.349190 Cucsa.349250
Cucsa.349290 Cucsa.349400 Cucsa.349920 Cucsa.350680 Cucsa.350830 Cucsa.351260 Cucsa.352310 Cucsa.352460 Cucsa.352470 Cucsa.352510 Cucsa.352790 Cucsa.352880 Cucsa.352990 Cucsa.353250 Cucsa.353310 Cucsa.353730 Cucsa.353750 Cucsa.353810 Cucsa.355670 Cucsa.355940 Cucsa.356390 Cucsa.357280 Cucsa.357360 Cucsa.357500 Cucsa.357510
Cucsa.358660 Cucsa.358950 Cucsa.359010 Cucsa.359030 Cucsa.359070 Cucsa.359700 Cucsa.359750 Cucsa.359780 Cucsa.360350 Cucsa.360380 Cucsa.360430 Cucsa.360800 Cucsa.361400 Cucsa.362130 Cucsa.362380 Cucsa.362530 Cucsa.362840 Cucsa.362870 Cucsa.362930 Cucsa.363650 Cucsa.364160 Cucsa.364230 Cucsa.364480 Cucsa.364800 Cucsa.364950
Cucsa.365050 Cucsa.365420 Cucsa.365450 Cucsa.365540 Cucsa.365550 Cucsa.365580 Cucsa.366480 Cucsa.366530 Cucsa.366550 Cucsa.366600 Cucsa.366780 Cucsa.366790 Cucsa.367100 Cucsa.367260 Cucsa.369200 Cucsa.370340 Cucsa.370370 Cucsa.370390 Cucsa.370500 Cucsa.370550 Cucsa.370610 Cucsa.373350 Cucsa.374110 Cucsa.374310 Cucsa.374680
Cucsa.374690 Cucsa.377320 Cucsa.377380 Cucsa.377880 Cucsa.377960 Cucsa.378450 Cucsa.378680 Cucsa.378720 Cucsa.379850 Cucsa.379890 Cucsa.379910 Cucsa.379950 Cucsa.381310 Cucsa.381860 Cucsa.381890 Cucsa.382140 Cucsa.383160 Cucsa.383580 Cucsa.383760 Cucsa.385160 Cucsa.385240 Cucsa.385250 Cucsa.385310 Cucsa.385620 Cucsa.385670
Cucsa.386150 Cucsa.386670 Cucsa.386690 Cucsa.386710 Cucsa.386820 Cucsa.386830 Cucsa.387990 Cucsa.388080 Cucsa.388280 Cucsa.388310 Cucsa.388630 Cucsa.388740 Cucsa.390830 Cucsa.391500 Cucsa.391640 Cucsa.391750 Cucsa.391760 Cucsa.391800 Cucsa.392000 Cucsa.392070 Cucsa.392180 Cucsa.392470 Cucsa.392820 Cucsa.393020 Cucsa.393860
Cucsa.394080 Cucsa.394620 Cucsa.395320 Cucsa.395380 Cucsa.395530 Cucsa.395680 Cucsa.395710 Cucsa.395760 Cucsa.395770 Cucsa.395780 Cucsa.395800 Cucsa.396020 Cucsa.396050 Cucsa.397210 Cucsa.397270 Cucsa.397320 Cucsa.397760 Cucsa.397860 Cucsa.397960 Cucsa.398150 Cucsa.398240 Cucsa.398770
